Prolactin receptor signaling

Organism: Rattus norvegicus
Source: Reactome R-RNO-1170546

Inferred computationally, by protein orthology, from the curated human pathway; names of forms and residue numbers follow that pathway's proteins.

References, PMID: 10991949, 12588805, 17550976, 10966654, 19381268, 20053995, 8188682, 9312112, 8969972, 17297458, 10395643, 10912517, 7515493, 9009200, 16840534, 7537736, 7508935, 1935820, 8048164, 11015620, 9626554, 11826263, 8737372, 11356125, 8761011

Part of: Cytokine Signaling in Immune system

Steps in order:

Step 1: PRLR:JAK2 dimerizes
Reaction: 2 PRLR:JAK2 -> PRLR:JAK2 dimer
Takes place in: plasma membrane
Where:
  PRLR:JAK2 = complex of Jak2, PRLR
  PRLR:JAK2 dimer = complex of 2 PRLR:JAK2
References, PMID: 16840534, 22649370, 20053995
Followed by: step 2

Step 2: Prolactin receptor ligands bind the prolactin receptor
Reaction: Prolactin receptor ligands [extracellular region] + PRLR:JAK2 dimer [plasma membrane] -> PRLR ligands:PRLR:JAK2 dimer [plasma membrane]
Inhibited by: PRLR ligands:p-S349- PRLR:JAK2 dimer:SCF beta-TrCP complex [plasma membrane]
Where:
  Prolactin receptor ligands = any of PRL, Placental lactogen, GH1
  Placental lactogen = complex of 2 GH1, Zn2+
  PRLR ligands:PRLR:JAK2 dimer = complex of Prolactin receptor ligands, PRLR:JAK2 dimer
  PRLR ligands:p-S349- PRLR:JAK2 dimer:SCF beta-TrCP complex = complex of PRLR ligands:p-S349-PRLR:JAK2 dimer, BTRC:CUL1:RBX1:SKP1
  PRLR ligands:p-S349-PRLR:JAK2 dimer = complex of Prolactin receptor ligands, p(S349)-PRLR:JAK2 dimer
  p(S349)-PRLR:JAK2 dimer = complex of 2 p(S349)-PRLR:JAK2
  p(S349)-PRLR:JAK2 = complex of Jak2, p-Y611-PRLR (Prlr)
  p-Y611-PRLR (Prlr): with O4'-phospho-L-tyrosine at 611
  BTRC:CUL1:RBX1:SKP1 = complex of BTRC, SKP1, RBX1, CUL1
References, PMID: 16546209, 2270485
Followed by: step 3

Step 3: PRLR activation
Reaction: PRLR ligands:PRLR:JAK2 dimer -> PRLR ligands:PRLR:JAK2 dimer
Takes place in: plasma membrane
References, PMID: 20053995
Followed by: step 4, step 8, step 7

Step 4: PRLR is phosphorylated at Ser-349
Reaction: PRLR ligands:PRLR:JAK2 dimer [plasma membrane] + 2 ATP [cytosol] -> PRLR ligands:p-S349-PRLR:JAK2 dimer [plasma membrane] + 2 ADP [cytosol]
References, PMID: 6275396, 16278670, 15082796, 12403840, 6276249
Followed by: step 5

Step 5: PRLR binds SCF beta-TrCP complex
Reaction: PRLR ligands:p-S349-PRLR:JAK2 dimer [plasma membrane] + BTRC:CUL1:RBX1:SKP1 [cytosol] -> PRLR ligands:p-S349- PRLR:JAK2 dimer:SCF beta-TrCP complex [plasma membrane]
References, PMID: 16278670, 15082796
Followed by: step 6

Step 6: Prolactin receptor is internalized
Reaction: PRLR ligands:p-S349- PRLR:JAK2 dimer:SCF beta-TrCP complex [plasma membrane] -> PRLR ligands:p-S349- PRLR:JAK2 dimer [endosome lumen] + BTRC:CUL1:RBX1:SKP1 [cytosol]
Where:
  PRLR ligands:p-S349- PRLR:JAK2 dimer = complex of 2xp-S349-PRLR:2xJAK2, Prolactin receptor ligands
  2xp-S349-PRLR:2xJAK2 = complex of 2 p-S349-PRLR:JAK2, Prolactin receptor ligands
  p-S349-PRLR:JAK2 = complex of p-Y611-PRLR (Prlr), JAK2
References, PMID: 6275396, 15082796, 18204982, 12403840, 6276249

Step 7: SH2B binds JAK2
Reaction: PRLR ligands:PRLR:JAK2 dimer [plasma membrane] + SH2B1-2 [cytosol] -> PRLR ligands:Activated PRLR:JAK2 dimer:SH2B1 beta [plasma membrane]
Where:
  PRLR ligands:Activated PRLR:JAK2 dimer:SH2B1 beta = complex of PRLR ligands:PRLR:JAK2 dimer, SH2B1-2
References, PMID: 15767667, 19381268

Step 8: JAK2 phosphorylation
Reaction: 4 ATP [cytosol] + Activated cytokine-like hormone receptors [plasma membrane] -> Activated cytokine-like hormone receptors, p-Y1007-JAK2 [plasma membrane] + 4 ADP [cytosol]
Activators (+): PRLR ligands:Activated PRLR:JAK2 dimer:SH2B1 beta [plasma membrane]
Where:
  Activated cytokine-like hormone receptors = any of Growth Hormone: Growth Hormone Receptor-JAK2 dimer, PRLR ligands:PRLR:JAK2 dimer
  Growth Hormone: Growth Hormone Receptor-JAK2 dimer = complex of GH1, Growth Hormone Receptor-JAK2 dimer
  Growth Hormone Receptor-JAK2 dimer = complex of 2 Growth Hormone Receptor:JAK2
  Growth Hormone Receptor:JAK2 = complex of Jak2, Ghr
  Activated cytokine-like hormone receptors, p-Y1007-JAK2 = any of Growth Hormone: Activated Growth Hormone Receptor- p(Y1007)-JAK2 dimer, PRLR ligands:Activated PRLR:p-Y1007-JAK2 dimer
  Growth Hormone: Activated Growth Hormone Receptor- p(Y1007)-JAK2 dimer = complex of Activated Growth hormone receptor-p(Y1007)-Jak2 dimer, GH1
  Activated Growth hormone receptor-p(Y1007)-Jak2 dimer = complex of 2 Activated Growth hormone receptor:p(Y1007)-Jak2
  Activated Growth hormone receptor:p(Y1007)-Jak2 = complex of p-Y1007-Jak2, Ghr
  p-Y1007-Jak2: with O4'-phospho-L-tyrosine at 1007
  PRLR ligands:Activated PRLR:p-Y1007-JAK2 dimer = complex of Prolactin receptor ligands, Activated PRLR:p(Y1007)-JAK2 dimer
  Activated PRLR:p(Y1007)-JAK2 dimer = complex of 2 Activated PRLR:p(Y1007)-JAK2
  Activated PRLR:p(Y1007)-JAK2 = complex of p-Y1007-Jak2, PRLR
References, PMID: 15143188, 12479803, 20304997, 10828073, 9111318, 8007942, 12456871, 7508935, 8188682, 16174768, 8343952, 11445442, 20664532, 7515493
Follows, from another pathway: GH:GHR:JAK2 complex undergoes a conformational change (in Growth hormone receptor signaling)
Leads on, in another pathway, to: JAK2 phosphorylation of GHR (in Growth hormone receptor signaling)

Genes (10): Btrc, Cul1, Gh1, Ghr, Jak2, Prl, Prlr, Rbx1, Sh2b1, Skp1